EMBL GEMs Methylocapsa acidiphila B2: Fatty acid activation
Organism: Methylocapsa acidiphila B2
5 reactions and 2 genes.
The model file names no subsystems; reactions are grouped by the subsystem or pathway that their identifiers have in BiGG, VMH, KEGG or MetaCyc, so a group may be only a fragment of its pathway.

reaction | equation | compartment | EC | gene rule | PMID
Fatty acid  CoA ligase  hexadecanoate | ATP + Coenzyme A + Hexadecanoate (n-C16:0) => AMP + Palmitoyl-CoA (n-C16:0CoA) + Diphosphate | cytosol | 6.2.1.3 | WP_026607870.1 or WP_084143850.1 | -
Fatty acid  CoA ligase  hexadecenoate | ATP + Coenzyme A + Hexadecenoate (n-C16:1) => AMP + Hexadecenoyl-CoA (n-C16:1CoA) + Diphosphate | cytosol | - | WP_026607870.1 or WP_084143850.1 | -
Fatty acid  CoA ligase  octadecanoate | ATP + Coenzyme A + Octadecanoate (n-C18:0) => AMP + Diphosphate + Stearoyl-CoA (n-C18:0CoA) | cytosol | 6.2.1.3 | WP_084143850.1 | -
Fatty acid  CoA ligase  octadecenoate | ATP + Coenzyme A + Octadecenoate (n-C18:1) => AMP + Octadecenoyl-CoA (n-C18:1CoA) + Diphosphate | cytosol | - | WP_026607870.1 or WP_084143850.1 | -
Fatty-acid--CoA ligase (octanoate) | ATP + Coenzyme A + Octanoate (n-C8:0) => AMP + Octanoyl-CoA (n-C8:0CoA) + Diphosphate | cytosol | 6.2.1.3 | WP_084143850.1 | -

Genes: WP_026607870.1, WP_084143850.1